Organism: Setaria italica
Source: PlantRegMap
Method: promoter motif matches that lie in conserved elements or pass the FunTFBS conservation filter

Targets with a functional binding site (FunTFBS) (5):
Seita.3G201800, Seita.2G062700, Seita.9G233300, Seita.9G506600, Seita.6G164100

Targets with a motif in a conserved element (19):
Seita.2G305100, Seita.8G079500, Seita.3G135300, Seita.7G059700, Seita.J014700, Seita.7G085200, Seita.7G211000, Seita.3G135200, Seita.3G100700, Seita.4G159800, Seita.2G297300, Seita.3G373500, Seita.3G290500, Seita.6G193100, Seita.9G453900, Seita.2G186100, Seita.9G108100, Seita.6G098100, Seita.4G183800

Regulon: Seita.2G254300 targets
